# Vitamin B6 metabolism - Thauera humireducens Piv1
KEGG pathway thau00750
Organism: Thauera humireducens Piv1 (Prokaryotes > Bacteria > Betaproteobacteria > Thauera)
Derived from the reference map by orthology, which does not show that the pathway is active here.
Class: Metabolism > Metabolism of cofactors and vitamins

[Pyridoxal phosphate biosynthesis, erythrose-4P => pyridoxal-P (module M00124, partly present)]
1) D-Erythrose 4-phosphate <=> 4-Phospho-D-erythronate. D-Erythrose 4-phosphate + NAD+ + H2O <=> 4-Phospho-D-erythronate + NADH + H+ (R01825, EC 1.2.1.72). Catalysed by D-erythrose 4-phosphate dehydrogenase: epd (C4PIVTH_3907).
2) 4-Phospho-D-erythronate <=> 2-Oxo-3-hydroxy-4-phosphobutanoate. Reaction R04210. No gene is listed for this step.
3) 2-Oxo-3-hydroxy-4-phosphobutanoate <=> O-Phospho-4-hydroxy-L-threonine. O-Phospho-4-hydroxy-L-threonine + 2-Oxoglutarate <=> 2-Oxo-3-hydroxy-4-phosphobutanoate + L-Glutamate (R05085, EC 2.6.1.52). Catalysed by phosphoserine aminotransferase: serC (C4PIVTH_0158).
4) O-Phospho-4-hydroxy-L-threonine => 2-Amino-3-oxo-4-phosphonooxybutyrate. O-Phospho-4-hydroxy-L-threonine + NAD+ <=> 2-Amino-3-oxo-4-phosphonooxybutyrate + NADH + H+ (R05681, EC 1.1.1.262). Catalysed by 4-hydroxythreonine-4-phosphate dehydrogenase: pdxA (C4PIVTH_2316).
5) 2-Amino-3-oxo-4-phosphonooxybutyrate => 3-Amino-2-oxopropyl phosphate. 2-Amino-3-oxo-4-phosphonooxybutyrate <=> 3-Amino-2-oxopropyl phosphate + CO2 (R07406, EC 1.1.1.262). Catalysed by 4-hydroxythreonine-4-phosphate dehydrogenase: pdxA.
6) 3-Amino-2-oxopropyl phosphate => Pyridoxine phosphate. 3-Amino-2-oxopropyl phosphate + 1-Deoxy-D-xylulose 5-phosphate <=> Pyridoxine phosphate + Orthophosphate + 2 H2O (R05838, EC 2.6.99.2). Catalysed by pyridoxine 5-phosphate synthase: pdxJ (C4PIVTH_3943).
7) Pyridoxine phosphate => Pyridoxal phosphate. Reaction R00278. No gene is listed for this step.

[Further reactions]
- O-Phospho-4-hydroxy-L-threonine => 4-Hydroxy-L-threonine. O-Phospho-4-hydroxy-L-threonine + H2O <=> 4-Hydroxy-L-threonine + Orthophosphate (R05086, EC 4.2.3.1). Catalysed by threonine synthase: thrC (C4PIVTH_3882).
